Organism: Legionella jordanis. Proteins placed by automatic annotation (unreviewed entries).

Other members. Genes: lspA_1 (Ljor_0713, A0A0W0V8E2), lspA_2 (Ljor_1761, A0A0W0VBI0)

Pathway: lipoprotein biosynthesis (signal peptide cleavage) (protein modification) in Legionella jordanis.
